UMP biosynthesis via de novo pathway in Daphnia magna

Class: Pyrimidine metabolism. Proteins placed by automatic annotation (unreviewed entries).

Sub-pathway: (S)-dihydroorotate from bicarbonate
Step 2 of 3: aspartate carbamoyltransferase (EC 2.1.3.2); carbamoyl-phosphate synthase (glutamine-hydrolyzing) (EC 6.3.5.5); dihydroorotase (EC 3.5.2.3); carbamoyl-phosphate synthase (ammonia) (EC 6.3.4.16); glutaminase (EC 3.5.1.2). Genes: APZ42_014909 (A0A162P1A7)
  carbamoyl phosphate + L-aspartate = N-carbamoyl-L-aspartate + phosphate + H(+) [RHEA:20013]
  hydrogencarbonate + L-glutamine + 2 ATP + H2O = carbamoyl phosphate + L-glutamate + 2 ADP + phosphate + 2 H(+) [RHEA:18633]
  (S)-dihydroorotate + H2O = N-carbamoyl-L-aspartate + H(+) [RHEA:24296]
  hydrogencarbonate + NH4(+) + 2 ATP = carbamoyl phosphate + 2 ADP + phosphate + 2 H(+) [RHEA:18029]
  L-glutamine + H2O = L-glutamate + NH4(+) [RHEA:15889]

Sub-pathway: orotate from (S)-dihydroorotate (quinone route)
Step 1 of 1: dihydroorotate dehydrogenase (quinone) (EC 1.3.5.2). Genes: APZ42_018893 (A0A0P5YWH4), EOG090X08P9 (A0A4Y7MD12)
  (S)-dihydroorotate + a quinone = orotate + a quinol [RHEA:30187]

Not placed at a step:
Other members. Genes: APZ42_027634 (A0A0P5NC91), APZ42_002585 (A0A164I6B0), APZ42_023434 (A0A164UWZ8), EOG090X08P9 (A0A4Y7MTS6)
